AMP biosynthesis via salvage pathway in Tritrichomonas foetus

Class: Purine metabolism. Proteins placed by automatic annotation (unreviewed entries).

Sub-pathway: AMP from adenosine
Step 1 of 1: adenosine kinase (EC 2.7.1.20). Genes: ADK (TRFO_40510, A0A1J4J0P9)
  adenosine + ATP = AMP + ADP + H(+) [RHEA:20824]
